A KEGG organism pathway
Organism: Tepidanaerobacter acetatoxydans Re1 (Prokaryotes > Bacteria > Clostridia > Tepidanaerobacter)
Projected from a reference pathway through KEGG orthologs, so not all of it need apply to this organism.
Only part of this genome's gene assignments is listed here.

Reactions
* L-Glutamine => Ammonia + L-Glutamate. L-Glutamine + H2O <=> L-Glutamate + Ammonia (R00256, EC 3.5.1.2, 6.3.5.5). Catalysed by glutaminase: TepRe1_2495; carbamoyl-phosphate synthase large subunit: TepRe1_2466.
* L-Glutamine => Carbamoyl phosphate. 2 ATP + L-Glutamine + HCO3- + H2O <=> 2 ADP + Orthophosphate + L-Glutamate + Carbamoyl phosphate (R00575, EC 6.3.5.5). Catalysed by carbamoyl-phosphate synthase large subunit: TepRe1_2466.
* (S)-1-Pyrroline-5-carboxylate <=> L-Glutamate. (S)-1-Pyrroline-5-carboxylate + NAD+ + 2 H2O <=> L-Glutamate + NADH + H+ (R00707, EC 1.2.1.88). Catalysed by 1-pyrroline-5-carboxylate dehydrogenase: TepRe1_0046.
* (S)-1-Pyrroline-5-carboxylate <=> L-Glutamate. (S)-1-Pyrroline-5-carboxylate + NADP+ + 2 H2O <=> L-Glutamate + NADPH + H+ (R00708, EC 1.2.1.88). Catalysed by 1-pyrroline-5-carboxylate dehydrogenase: TepRe1_0046.
* L-Aspartate <=> Oxaloacetate. L-Aspartate + 2-Oxoglutarate <=> Oxaloacetate + L-Glutamate (R00355, EC 2.6.1.1). Catalysed by aspartate aminotransferase: TepRe1_1330.
* L-Aspartate => N-Carbamoyl-L-aspartate. Carbamoyl phosphate + L-Aspartate <=> Orthophosphate + N-Carbamoyl-L-aspartate (R01397, EC 2.1.3.2). Catalysed by aspartate carbamoyltransferase catalytic subunit: TepRe1_2468.

Name of this pathway: Alanine, aspartate and glutamate metabolism - Tepidanaerobacter acetatoxydans Re1
KEGG pathway tep00250
Class: Metabolism > Amino acid metabolism
